Protoheme biosynthesis in Noviherbaspirillum saxi

Class: Porphyrin-containing compound metabolism. Proteins placed by automatic annotation (unreviewed entries).

Sub-pathway: protoheme from protoporphyrin-IX
Step 1 of 1: protoporphyrin ferrochelatase (EC 4.98.1.1); coproporphyrin ferrochelatase (EC 4.99.1.9). Genes: hemH (D3871_04465, A0A3A3FPB9)
  heme b + 2 H(+) = protoporphyrin IX + Fe(2+) [RHEA:22584]
  Fe-coproporphyrin III + 2 H(+) = coproporphyrin III + Fe(2+) [RHEA:49572]

Not placed at a step:
Other members. Genes: D3871_06125 (A0A3A3FQ28)
